Organism: Hanseniaspora opuntiae. Proteins placed by automatic annotation (unreviewed entries).

Sub-pathway: glutathione from L-cysteine and L-glutamate
Step 1 of 2: glutamate--cysteine ligase (EC 6.3.2.2). Genes: AWRI3578_g1246 (A0A1E5RSP2)
  L-cysteine + L-glutamate + ATP = gamma-L-glutamyl-L-cysteine + ADP + phosphate + H(+) [RHEA:13285]
Step 2 of 2: glutathione synthase (EC 6.3.2.3). Genes: AWRI3578_g1917 (A0A1E5RMF2)
  gamma-L-glutamyl-L-cysteine + glycine + ATP = glutathione + ADP + phosphate + H(+) [RHEA:13557]

Pathway: glutathione biosynthesis (sulfur metabolism) in Hanseniaspora opuntiae.
